One subsystem of AGORA2 Clostridium viride DSM 6836, a genome-scale metabolic model of Clostridium viride DSM 6836, version 2.01: 4 reactions and 14 genes.

reaction | equation | compartment | EC | gene rule | PMID
3, 4-Dihydroxyphenylethyleneglycol:NAD+ Oxidoreductase | 3,4-Dihydroxymandelaldehyde + H+ + NADH ⇌ 3,4-Dihydroxyphenylethyleneglycol + NAD+ | cytosol | 1.1.1.1 | g.240353.CDS.210 or g.240353.CDS.1508 or g.240353.CDS.759 or g.240353.CDS.1144 or g.240353.CDS.1165 or g.240353.CDS.888 or g.240353.CDS.587 | -
prephenate dehydrogenase | NAD+ + Prephenate → 3-(4-hydroxyphenyl)pyruvate + CO2 + NADH | cytosol | 1.3.1.12 | g.240353.CDS.2200 | -
Tyrosine Transaminase | 2-Oxoglutarate + L-tyrosine ⇌ 3-(4-hydroxyphenyl)pyruvate + L-glutamate | cytosol | 2.6.1.1, 2.6.1.5, 2.6.1.57, 2.6.1.9 | (g.240353.CDS.1272 or g.240353.CDS.940 or g.240353.CDS.1107 or g.240353.CDS.507 or g.240353.CDS.1636) or (g.240353.CDS.1272 or g.240353.CDS.940) or (unknown gene and g.240353.CDS.2064) | -
PrephenateNADP+ oxidoreductase(decarboxylating) | NADP+ + Prephenate → 3-(4-hydroxyphenyl)pyruvate + CO2 + NADPH | cytosol | 1.3.1.13 | g.240353.CDS.2200 | -

Subsystem: Tyrosine metabolism